Organism: Pisum sativum
Source: MapMan bin assignment (PLAZA 5.0)

Genes assigned to this bin (8):
Psat6g125600, Psat6g105200, Psat2g191200, Psat2g038800, Psat7g029240, Psat3g005840, Psat6g143280, Psat3g011360

MapMan bin: Protein modification > phosphorylation > protein serine/threonine phosphatase superfamily > PPP Fe-Zn-dependent phosphatase families > PP1-class phosphatase
Identifier: 18.4.25.1.1
Parent bin: Protein modification > phosphorylation > protein serine/threonine phosphatase superfamily > PPP Fe-Zn-dependent phosphatase families
